# ABC transporters - Methylomarinum roseum
KEGG pathway mech02010
Organism: Methylomarinum roseum (Prokaryotes > Bacteria > other Gammaproteobacteria > Methylomarinum)
The steps and any description are KEGG's general ones. This genome's genes are matched to them by orthology.
Class: Environmental Information Processing > Membrane transport

The ATP-binding cassette (ABC) transporters form one of the largest known protein families, and are widespread in bacteria, archaea, and eukaryotes. They couple ATP hydrolysis to active transport of a wide variety of substrates such as ions, sugars, lipids, sterols, peptides, proteins, and drugs. The structure of a prokaryotic ABC transporter usually consists of three components; typically two integral membrane proteins each having six transmembrane segments, two peripheral proteins that bind and hydrolyze ATP, and a periplasmic (or lipoprotein) substrate-binding protein. Many of the genes for the three components form operons as in fact observed in many bacterial and archaeal genomes. On the other hand, in a typical eukaryotic ABC transporter, the membrane spanning protein and the ATP-binding protein are fused, forming a multi-domain protein with the membrane-spanning domain (MSD) and the nucleotide-binding domain (NBD).

Interactions and regulation (reference wiring, genes placed by orthology):
  Sulfate/Thiosulfate is linked to the complex of Q9L42_013565 [cysA] + cysW + cysT (relation type not given).
  Orthophosphate is linked to the complex of pstB/Q9L42_009795 [pstB]/Q9L42_013305 [pstB] + pstA + pstC/Q9L42_002310 [pstC] + Q9L42_002315 [pstS]/Q9L42_009810 [pstS] (relation type not given).
  Nitrate/Nitrite/Cyanate is linked to the complex of Q9L42_005010 [nrtC] + Q9L42_005015 [nrtB] + Q9L42_005020 [nrtA] (relation type not given).
  Lipopolysaccharide is linked to the complex of Q9L42_003005 [wzt]/Q9L42_011005 [wzt] + Q9L42_003010 [wzm]/Q9L42_011010 [wzm]/Q9L42_011455 [wzm] (relation type not given).
  Alkanesulfonate is linked to Q9L42_009005 [ssuB] (relation type not given).
  Molybdate is linked to the complex of modC + modB + modA (relation type not given).
  Lipoprotein is linked to the complex of lolD + Q9L42_010295 [lolC_E_F] (relation type not given).
  Lipopolysaccharide is linked to the complex of lptB + lptG + lptF (relation type not given).
  Heme is linked to the complex of ccmA + ccmB + Q9L42_014080 [ccmC] (relation type not given).
  Maltose/Maltodextrin is linked to ugpC (relation type not given).
  Galactose oligosaccharide/Cyclomaltodextrin/Maltodextrin is linked to ugpC (relation type not given).
  Melibiose/Raffinose/Isomaltotriose is linked to ugpC (relation type not given).
  Mannitol/D-Sorbitol is linked to ugpC (relation type not given).
  Sucrose/Maltose/alpha,alpha-Trehalose is linked to ugpC (relation type not given).
  alpha,alpha-Trehalose/Maltose is linked to the complex of Q9L42_018305 [thuG] + Q9L42_018300 [thuF] + Q9L42_018295 [thuE] (relation type not given).
  Cellobiose is linked to ugpC (relation type not given).
  alpha-1,5-L-Arabinobiose/alpha-1,5-L-Arabinotriose/alpha-1,5-L-Arabinotetraose is linked to ugpC (relation type not given).
  Chitobiose is linked to ugpC (relation type not given).
  Phospholipid is linked to the complex of Q9L42_002845 [mlaF]/Q9L42_007370 [mlaF]/Q9L42_013620 [mlaF] + mlaE/Q9L42_002850 [mlaE]/Q9L42_013615 [mlaE] + Q9L42_007290 [mlaC]/Q9L42_009725 [mlaC]/Q9L42_016170 [mlaC] + mlaD/Q9L42_002840 [mlaD]/Q9L42_013625 [mlaD] + Q9L42_007355 [mlaB] (relation type not given).
  D-Glucose/D-Mannose is linked to ugpC (relation type not given).
  Zinc cation is linked to Q9L42_014690 [znuC] (relation type not given).
  Fe2+/Fe3+/Copper is linked to Q9L42_014685 [mtsC] (relation type not given).

Genes:
  Q9L42_013580: sulfate ABC transporter substrate-binding protein [K23163]
  cysT (Q9L42_013575): (GenBank) sulfate ABC transporter permease subunit CysT [K02046]
  cysW (Q9L42_013570): (GenBank) sulfate ABC transporter permease subunit CysW [K02047]
  Q9L42_013565: sulfate ABC transporter ATP-binding protein [K02045; EC 7.3.2.3]
  Q9L42_005020: CmpA/NrtA family ABC transporter substrate-binding protein [K15576]
  Q9L42_005015: ABC transporter permease [K15577]
  Q9L42_005010: nitrate ABC transporter ATP-binding protein [K15578; EC 7.3.2.4]
  Q9L42_009005: ATP-binding cassette domain-containing protein [K15555; EC 7.6.2.14]
  modA (Q9L42_015625): (GenBank) molybdate ABC transporter substrate-binding protein [K02020]
  modB (Q9L42_015630): (GenBank) molybdate ABC transporter permease subunit [K02018]
  modC (Q9L42_015640): (GenBank) molybdenum ABC transporter ATP-binding protein [K02017; EC 7.3.2.5]
  ugpC (Q9L42_018310): (GenBank) sn-glycerol-3-phosphate ABC transporter ATP-binding protein UgpC [K10112; EC 7.5.2.-]
  Q9L42_018295: ABC transporter substrate-binding protein [K10236]
  Q9L42_018300: sugar ABC transporter permease [K10237]
  Q9L42_018305: carbohydrate ABC transporter permease [K10238]
  Q9L42_007290: ABC transporter substrate-binding protein [K07323]
  Q9L42_009725: ABC transporter substrate-binding protein [K07323]
  Q9L42_016170: ABC transporter substrate-binding protein [K07323]
  Q9L42_002840: MlaD family protein [K02067]
  mlaD (Q9L42_007360): (GenBank) outer membrane lipid asymmetry maintenance protein MlaD [K02067]
  Q9L42_013625: MlaD family protein [K02067]
  Q9L42_002850: ABC transporter permease [K02066]
  mlaE (Q9L42_007365): (GenBank) lipid asymmetry maintenance ABC transporter permease subunit MlaE [K02066]
  Q9L42_013615: ABC transporter permease [K02066]
  Q9L42_007355: STAS domain-containing protein [K07122]
  Q9L42_002845: ATP-binding cassette domain-containing protein [K02065]
  Q9L42_007370: ATP-binding cassette domain-containing protein [K02065]
  Q9L42_013620: ATP-binding cassette domain-containing protein [K02065]
  Q9L42_002315: phosphate ABC transporter substrate-binding protein PstS family protein [K02040]
  Q9L42_009810: phosphate ABC transporter substrate-binding protein [K02040]
  Q9L42_002310: ABC transporter permease subunit [K02037]
  pstC (Q9L42_009805): (GenBank) phosphate ABC transporter permease subunit PstC [K02037]
  pstA (Q9L42_002305): (GenBank) phosphate ABC transporter permease PstA [K02038]
  pstA (Q9L42_009800): (GenBank) phosphate ABC transporter permease PstA [K02038]
  pstB (Q9L42_002300): (GenBank) phosphate ABC transporter ATP-binding protein PstB [K02036; EC 7.3.2.1]
  Q9L42_009795: phosphate ABC transporter ATP-binding protein [K02036; EC 7.3.2.1]
  Q9L42_013305: ATP-binding cassette domain-containing protein [K02036; EC 7.3.2.1]
  Q9L42_014690: metal ABC transporter ATP-binding protein [K09817; EC 7.2.2.20]
  Q9L42_014685: metal ABC transporter permease [K11705]
  Q9L42_003010: ABC transporter permease [K09690]
  Q9L42_011010: ABC transporter permease [K09690]
  Q9L42_011455: ABC transporter permease [K09690]
  Q9L42_003005: ABC transporter ATP-binding protein [K09691; EC 7.5.2.14]
  Q9L42_011005: ABC transporter ATP-binding protein [K09691; EC 7.5.2.14]
  Q9L42_010295: lipoprotein-releasing ABC transporter permease subunit [K09808]
  lolD (Q9L42_010300): (GenBank) lipoprotein-releasing ABC transporter ATP-binding protein LolD [K09810; EC 7.6.2.-]
  ccmD (Q9L42_014075): (GenBank) heme exporter protein CcmD [K02196]
  Q9L42_014080: heme ABC transporter permease [K02195]
  ccmB (Q9L42_014090): (GenBank) heme exporter protein CcmB [K02194]
  ccmA (Q9L42_014095): (GenBank) cytochrome c biogenesis heme-transporting ATPase CcmA [K02193; EC 7.6.2.5]
  lptF (Q9L42_006765): (GenBank) LPS export ABC transporter permease LptF [K07091]
  lptG (Q9L42_006770): (GenBank) LPS export ABC transporter permease LptG [K11720]
  lptB (Q9L42_007400): (GenBank) LPS export ABC transporter ATP-binding protein [K06861; EC 7.5.2.5]
  ftsX (Q9L42_010420): (GenBank) permease-like cell division protein FtsX [K09811]
  ftsE (Q9L42_010415): (GenBank) cell division ATP-binding protein FtsE [K09812]
  msbA (Q9L42_002595): (GenBank) lipid A export permease/ATP-binding protein MsbA [K11085; EC 7.5.2.6]
  Q9L42_008750: ABC transporter ATP-binding protein [K24821]
  cydC (Q9L42_016630): (GenBank) thiol reductant ABC exporter subunit CydC [K16012]
  cydD (Q9L42_016635): (GenBank) thiol reductant ABC exporter subunit CydD [K16013]
